One subsystem of EMBL GEMs Chitinophaga costaii A37T2, a genome-scale metabolic model of Chitinophaga costaii A37T2: 5 reactions and 6 genes.
The model file names no subsystems; reactions are grouped by the subsystem or pathway that their identifiers have in BiGG, VMH, KEGG or MetaCyc, so a group may be only a fragment of its pathway.

1. Allantoinase, EC 3.5.2.5
   Allantoin + H2O → Allantoate + H+  (cytosol)
   Genes: WP_089710087.1 or WP_089715377.1 or WP_089715486.1

2. GLYCL 2, EC 2.1.2.10
   CO2 + 5,10-Methylenetetrahydrofolate + NADH + Ammonium → Glycine + NAD+ + 5,6,7,8-Tetrahydrofolate  (cytosol)
   Genes: WP_089709384.1

3. Carboxylic acid dissociation
   CO2 + H2O ⇌ Carbonic acid  (cytosol)
   Genes: WP_089709150.1 or WP_089709152.1

4. Nitrite Reductase (Ubiquinole-8, periplasm)
   3 Ubiquinol-8 [cytosol] + 2 H+ [periplasm] + Nitrite [periplasm] → 3 Ubiquinone-8 [cytosol] + 2 H2O [periplasm] + Ammonium [periplasm]

5. Ureidoglycolate hydrolase, EC 3.5.3.19
   2 H+ + H2O + (-)-Ureidoglycolate → CO2 + Glyoxylate + 2 Ammonium  (cytosol)

Genes: WP_089710087.1, WP_089715377.1, WP_089715486.1, WP_089709384.1, WP_089709150.1, WP_089709152.1

Subsystem: Nitrogen metabolism